EMBL GEMs Chlorogloeopsis fritschii PCC 6912: Alanine and Aspartate Metabolism
Organism: Chlorogloeopsis fritschii PCC 6912
5 reactions and 11 genes.
The model file names no subsystems; reactions are grouped by the subsystem or pathway that their identifiers have in BiGG, VMH, KEGG or MetaCyc, so a group may be only a fragment of its pathway.

reaction | equation | compartment | EC | gene rule | PMID
ALAR: Alanine racemase | L-Alanine <=> D-Alanine | cytosol | 5.1.1.1 | WP_016878215.1 | -
ASADi: Aspartate semialdehyde dehydrogenase  irreversible | 4-Phospho-L-aspartate + H+ + NADPH => L-Aspartate 4-semialdehyde + NADP+ + Phosphate | cytosol | 1.2.1.11 | WP_016878555.1 | -
ASNN: L-asparaginase | L-Asparagine + H2O => L-Aspartate + Ammonium | cytosol | 3.5.1.38 | WP_016876255.1 or WP_016879135.1 | -
ASPT: L-aspartase | L-Aspartate => Fumarate + Ammonium | cytosol | 4.3.1.1 | WP_016877356.1 | -
ASPTA: Aspartate transaminase | 2-Oxoglutarate + L-Aspartate <=> L-Glutamate + Oxaloacetate | cytosol | 2.6.1.1 | WP_016872840.1 or WP_016873895.1 or WP_016876309.1 or WP_016878179.1 or WP_026087446.1 or WP_026087744.1 | -